# Chloroalkane and chloroalkene degradation - Mycolicibacter virginiensis
KEGG pathway mvm00625
Organism: Mycolicibacter virginiensis (Prokaryotes > Bacteria > Actinomycetota > Mycolicibacter)
Derived from the reference map by orthology, which does not show that the pathway is active here.
Class: Metabolism > Xenobiotics biodegradation and metabolism

Reactions
  1,2-Dichloroethane => 2-Chloroethanol. 1,2-Dichloroethane + H2O <=> 2-Chloroethanol + Hydrochloric acid (R05284, EC 3.8.1.5). Catalysed by haloalkane dehalogenase: MJO54_15755, MJO54_21955.
  Chloroacetaldehyde => Chloroacetic acid. Chloroacetaldehyde + NAD+ + H2O <=> Chloroacetic acid + NADH + H+ (R05286, EC 1.2.1.3). Catalysed by aldehyde dehydrogenase (NAD+): MJO54_15770, MJO54_22975, MJO54_19150, MJO54_19595, MJO54_19820, MJO54_20255, MJO54_01000.
  trans-1,3-Dichloropropene => trans-3-Chloro-2-propene-1-ol. trans-1,3-Dichloropropene + H2O <=> trans-3-Chloro-2-propene-1-ol + Hydrochloric acid (R05367, EC 3.8.1.5). Catalysed by haloalkane dehalogenase: MJO54_15755, MJO54_21955.
  trans-3-Chloro-2-propene-1-ol => trans-3-Chloroallyl aldehyde. trans-3-Chloro-2-propene-1-ol + NAD+ <=> trans-3-Chloroallyl aldehyde + NADH + H+ (R05233, EC 1.1.1.1). Catalysed by alcohol dehydrogenase: MJO54_05340, MJO54_09865, MJO54_13345; S-(hydroxymethyl)glutathione dehydrogenase / alcohol dehydrogenase: MJO54_20305, MJO54_00770; alcohol dehydrogenase, propanol-preferring: MJO54_11170.
  trans-3-Chloroallyl aldehyde => trans-3-Chloroacrylic acid. trans-3-Chloroallyl aldehyde + H2O <=> trans-3-Chloroacrylic acid + 2 H+ (R05237, EC 1.2.1.3). Catalysed by aldehyde dehydrogenase (NAD+): MJO54_15770, MJO54_22975, MJO54_19150, MJO54_19595, MJO54_19820, MJO54_20255, MJO54_01000.
  cis-1,3-Dichloropropene => cis-3-Chloro-2-propene-1-ol. cis-1,3-Dichloropropene + H2O <=> cis-3-Chloro-2-propene-1-ol + Hydrochloric acid (R05368, EC 3.8.1.5). Catalysed by haloalkane dehalogenase: MJO54_15755, MJO54_21955.
  cis-3-Chloro-2-propene-1-ol => cis-3-Chloroallyl aldehyde. cis-3-Chloro-2-propene-1-ol + NAD+ <=> cis-3-Chloroallyl aldehyde + NADH + H+ (R05234, EC 1.1.1.1). Catalysed by alcohol dehydrogenase: MJO54_05340, MJO54_09865, MJO54_13345; S-(hydroxymethyl)glutathione dehydrogenase / alcohol dehydrogenase: MJO54_20305, MJO54_00770; alcohol dehydrogenase, propanol-preferring: MJO54_11170.
  cis-3-Chloroallyl aldehyde => cis-3-Chloroacrylic acid. cis-3-Chloroallyl aldehyde + H2O <=> cis-3-Chloroacrylic acid + 2 H+ (R05238, EC 1.2.1.3). Catalysed by aldehyde dehydrogenase (NAD+): MJO54_15770, MJO54_22975, MJO54_19150, MJO54_19595, MJO54_19820, MJO54_20255, MJO54_01000.

Compounds on the reference map, across all species
CO2; Acetyl-CoA; Glyoxylate; Formate; Formaldehyde; Acetaldehyde; Glycolate; Oxalate; 3-Oxopropanoate; CO; Ethylene glycol; Acetylene; Dichloromethane; Ethylene; Ethylene oxide; trans-1,3-Dichloropropene; cis-1,3-Dichloropropene; trans-3-Chloro-2-propene-1-ol; cis-3-Chloro-2-propene-1-ol; trans-3-Chloroallyl aldehyde; trans-3-Chloroacrylic acid; cis-3-Chloroacrylic acid; 1,2-Dichloroethane; 2-Chloroethanol; Chloroacetaldehyde; Chloroacetic acid; Tetrachloroethene; Trichloroethene; trans-1,2-Dichloroethene; cis-1,2-Dichloroethene; Vinyl chloride; Trichloroethanol; TCE epoxide; Dichloroacetate; Trichloroacetate; Chloral; cis-3-Chloroallyl aldehyde; 1,1,1-Trichloroethane; 1,1-Dichloroethane; Chloroethane; Chloroethylene oxide; 2-Hydroxyethyl-CoM; 2-Chloro-2-hydroxyethyl-CoM

Related pathways
  Pyruvate metabolism; Glyoxylate and dicarboxylate metabolism; Methane metabolism
